Organism: Triticum urartu
Source: WheataCyc enzyme list, placed on PMN pathways by enzyme name (computationally predicted pathway/genome database)

Steps:
1. (2S)-eriodictyol + NADPH + 2 H+ => luteoforol + NADP+ (EC 1.1.1.234)
   no enzyme is linked to this step in the database
2. luteoforol + dioxygen + 2-oxoglutarate + H+ => luteolinidin + succinate + CO2 + 2 H2O (EC 1.14.20.-)
   no enzyme is linked to this step in the database
3. UDP-α-D-glucose + luteolinidin => luteolinidin 5-O-glucoside + UDP + 2 H+ (EC 2.4.1.-)
   enzyme: luteolinidin 5-O-glucosyltransferase, encoded by TuG1812G0200004731.01, TuG1812G0100003789.01, TuG1812G0100003893.01, TuG1812G0100003895.01, TuG1812G0100003896.01, TuG1812G0100003902.01, TuG1812G0300000641.01, TuG1812S0001047800.01, TuG1812S0002368000.01, TuG1812G0200000719.01, TuG1812G0300002681.01, TuG1812G0600003498.01, TuG1812G0300003035.01, TuG1812G0300003257.01, TuG1812G0300003263.01, TuG1812G0300005868.01, TuG1812G0700001498.01

Genes (17): TuG1812G0200004731.01, TuG1812G0100003789.01, TuG1812G0100003893.01, TuG1812G0100003895.01, TuG1812G0100003896.01, TuG1812G0100003902.01, TuG1812G0300000641.01, TuG1812S0001047800.01, TuG1812S0002368000.01, TuG1812G0200000719.01, TuG1812G0300002681.01, TuG1812G0600003498.01, TuG1812G0300003035.01, TuG1812G0300003257.01, TuG1812G0300003263.01, TuG1812G0300005868.01, TuG1812G0700001498.01

Pathway name: luteolinidin 5-O-glucoside biosynthesis

Identifier: PWY-7252
Pathway class: Anthocyanin Biosynthesis
Linked pathways: (2S)-eriodictyol -> luteolin biosynthesis
Expected taxonomic range: Viridiplantae
Expected taxonomic range: Viridiplantae
References: PMID 11402179, 15944692, 16832053, 12667486, 20458497

Summary (from the reference record of this pathway):
Anthocyanins can be divided in two groups, the common 3-hydroxyanthocyanins which bear a hydroxyl group at the 3-position of the C-ring and the rare 3-deoxyanthocyanidins which are lacking this hydroxyl group. 3-Deoxyanthocyanidins are found mostly in mosses and ferns and have been reported in higher plants especially in the New World angiosperm families Gesneriaceae and Bignoniaceae and some members of the Poaceae such as maize, sorghum and sugarcane. In the highly developed Gesneriaceae species the 3-deoxyanthocyanidins are mostly involved in providing orange-red to scarlet flower colors which have been discussed as attractants for bird pollinators. In addition, they are known to be induced as phytoalexins in response to pathogenic attacks in apple and sorghum [PMID 12667486]. The occurrence of the 3-deoxyanthocyanidins apigeninidin and luteolinidin (this pathway) has been reported from petals of Sinningia cardinalis and silk tissue of maize. Both 3-deoxyanthocyanidins are precursors to the corresponding 5-O-glucosides, i.e. apigeninidin 5-O-glucoside (see apigeninidin 5-O-glucoside biosynthesis) and luteolinidin 5-O-glucoside (this pathway) and the polymerized phlobaphenes in maize [PMID 11402179]. The first committed step of the pathway is the reduction of the respective flavanones forming flavan 4-ols. The structures of the flavan 4-ols have been questioned and a retrodihydrochalcone structure (2,4,4',6-tetrahydroxydihydrochalcone) proposed instead. However, further research is needed to address this question in more detail. Eriodictyol is the flavanone that starts the luteolinidin 5-O-glucoside biosynthesis. The flavanone 4-reductase catalyzing this reaction has been purified and characterized from Sinningia and maize. It could be demonstrated that the enzyme had a dual activity as it also accepted dihydroflavonols, hence acted as dihydroflavonol 4-reductase (DFR)/flavanone 4-reductase (FNR). The formation of 3-deoxyanthocyanins is influenced by the activity of the flavonoid 3-hydroxylase (F3H), an enzyme involved in the formation of 3-hydroxyanthocyanins, which also competes for the available flavanones. Is the F3H inhibited, e.g in prohexadione-calcium treated Malus [PMID 12667486] or naturally absent or suppressed in certain genotypes the flavanone 4-reductase directs the substrate flow towards the 3-deoxyanthocyanin biosynthesis as no flavan-3,4-diols are available for the dihydroflavonol 4-reductase to act on. The specific anthocyanidin synthase activity which converts the flavanones (here luteoforol) to the 3-deoxyanthocyanidins, i.e. luteolinidin has been shown to be expressed in petals of Sinningia but has not yet been purified and characterized. The final step in the pathway is the formation of the 5-O-glucosides which is catalyzed by the 3-deoxyanthocyanin 5-Oglucosyltransferase. This enzyme has been identified and biochemically characterized in petals of Sinningia cardinalis and shown to be very specific for the 3-deoxyanthocyanidins luteolinidin (this pathway) and apigeninidin because it did not accept any other flavonoid substrates (flavonols, flavones, flavanones, 3-hydroxyanthocyanidins) [PMID 20458497]. It has been classified as an UGT88 enzyme, a phylogenetic clade which involves anthocyanidin 5,3-O-glycosyltransferase (see rose anthocyanin biosynthesis I (via cyanidin 5-O-β-D-glucoside)) [PMID 15944692] and chalcone 4'-O-glucosyltransferase (see aurone biosynthesis) [PMID 16832053].
